Organism: Capsicum annuum
Source: MapMan bin assignment (PLAZA 5.0)

Genes assigned to this bin (4):
CAN.G100.66 CAN.G1076.16 CAN.G1280.31 CAN.G599.6

MapMan bin: Chromatin organisation > nucleosome remodeling > INO80 chromatin remodeling complex > component IES2
Identifier: 12.4.3.5
Parent bin: Chromatin organisation > nucleosome remodeling > INO80 chromatin remodeling complex
